One subsystem of EMBL GEMs Ruegeria mobilis F1926, a genome-scale metabolic model of Ruegeria mobilis F1926: 8 reactions and 5 genes.
The model file names no subsystems; reactions are grouped by the subsystem or pathway that their identifiers have in BiGG, VMH, KEGG or MetaCyc, so a group may be only a fragment of its pathway.

1. L-alanine dehydrogenase, EC 1.4.1.1
   L-Alanine + H2O + NAD+ → H+ + NADH + Ammonium + Pyruvate  (cytosol)
   Genes: ald [WP_005612953_1]

2. Citramalate synthase
   Acetyl-CoA + H2O + Pyruvate → CoA + H+ + Citramalate  (cytosol)
   Genes: cimA [WP_046002149_1]

3. Citramalate dehydratase
   Citramalate ⇌ H2O + Citraconate  (cytosol)

4. 3-methylmalate hydratase, EC 4.2.1.35
   H2O + Citraconate ⇌ D-erythro-3-Methylmalate  (cytosol)

5. 3-methylmalate dehydrogenase, EC 1.1.1
   NAD+ + D-erythro-3-Methylmalate → H+ + NADH + 2-methyl-3-oxosuccinate  (cytosol)
   Genes: leuB [WP_005614058_1]

6. 2-methyl-3-oxosuccinate decarboxylation, EC 4.1.1.3
   H+ + 2-methyl-3-oxosuccinate → 2-Oxobutanoate + CO2  (cytosol)
   Genes: none (spontaneous)

7. Ornithine transacetylase, EC 2.3.1.35
   N2-Acetyl-L-ornithine + L-Glutamate ⇌ N-Acetyl-L-glutamate + Ornithine  (cytosol)
   Genes: argJ [WP_005607787_1] or K529_RS08710 [WP_005637456_1]

8. Phosphoserine:homoserine phosphotransferase
   L-Homoserine + O-Phospho-L-serine → O-Phospho-L-homoserine + L-Serine  (cytosol)

Subsystem: Amino Acid Metabolism